BCAS3: predicted functional interactions
Reactome functional interaction network. Organism: Homo sapiens.

- BCAS3 has a predicted functional interaction (classifier score) with ATM (0.91).